Lipid metabolism > fatty acid biosynthesis > plastidial fatty acid synthase (ptFAS) system > enoyl-ACP reductase (ER)
Triticum aestivum, MapMan bin assignment (PLAZA 5.0)

Identifier: 5.1.4.5
Parent bin: Lipid metabolism > fatty acid biosynthesis > plastidial fatty acid synthase (ptFAS) system

Genes assigned to this bin (6):
LOC123103401, LOC123120963, LOC123148112, LOC123157231, LOC123166163, LOC543343
